A KEGG organism pathway
Organism: Gracilibacillus caseinilyticus (Prokaryotes > Bacteria > Bacilli > Gracilibacillus)
Genes are placed on KEGG's reference pathway by orthology. The organism may not use every step.

[Reactions]
- Malonyl-CoA + Acyl-carrier protein => Malonyl-[acyl-carrier protein]. Malonyl-CoA + Acyl-carrier protein <=> CoA + Malonyl-[acyl-carrier protein] (R01626, EC 2.3.1.39). Catalysed by [acyl-carrier-protein] S-malonyltransferase: fabD (MUN88_17920).
- Apo-[acyl-carrier protein] => Acyl-carrier protein. CoA + Apo-[acyl-carrier protein] <=> Adenosine 3',5'-bisphosphate + Acyl-carrier protein (R01625, EC 2.7.8.7). Catalysed by holo-[acyl-carrier protein] synthase: acpS (MUN88_03115).

Name of this pathway: Mycolic acid biosynthesis - Gracilibacillus caseinilyticus
KEGG pathway gcs00074
Class: Metabolism > Lipid metabolism
